# Cell wall organisation > lignin > monolignol biosynthesis > hydroxycinnamoyl-CoA:quinate/shikimate O-hydroxycinnamoyltransferase (HCT)

Organism: Eucalyptus grandis
Source: MapMan bin assignment (PLAZA 5.0)

Genes assigned to this bin (5):
LOC104450643, LOC104450635, LOC104423238, LOC104450636, LOC104450637

Identifier: 21.6.1.1
Parent bin: Cell wall organisation > lignin > monolignol biosynthesis
